Tetrahydrofolate interconversion in Desulfococcus multivorans DSM 2059

Class: One-carbon metabolism. Proteins placed by automatic annotation (unreviewed entries).

Member: glycine hydroxymethyltransferase (EC 2.1.2.1). Genes: glyA (dsmv_1586, S7VDS6)
  (6R)-5,10-methylene-5,6,7,8-tetrahydrofolate + glycine + H2O = (6S)-5,6,7,8-tetrahydrofolate + L-serine [RHEA:15481]
Member: methylenetetrahydrofolate reductase (NADH) (EC 1.5.1.54); methylenetetrahydrofolate reductase [NAD(P)H] (EC 1.5.1.20). Genes: dsmv_2900 (S7TMC3), dsmv_0357 (S7TNZ8)
  (6S)-5-methyl-5,6,7,8-tetrahydrofolate + NAD(+) = (6R)-5,10-methylene-5,6,7,8-tetrahydrofolate + NADH + H(+) [RHEA:19821]
Member: formate--tetrahydrofolate ligase (EC 6.3.4.3). Genes: fhs (dsmv_1436, S7U0Q0)
  (6S)-5,6,7,8-tetrahydrofolate + formate + ATP = (6R)-10-formyltetrahydrofolate + ADP + phosphate [RHEA:20221]
Member: methylenetetrahydrofolate dehydrogenase (NADP(+)) (EC 1.5.1.5); methenyltetrahydrofolate cyclohydrolase (EC 3.5.4.9). Genes: folD (dsmv_1038, S7U6M3)
  (6R)-5,10-methylene-5,6,7,8-tetrahydrofolate + NADP(+) = (6R)-5,10-methenyltetrahydrofolate + NADPH [RHEA:22812]
  (6R)-5,10-methenyltetrahydrofolate + H2O = (6R)-10-formyltetrahydrofolate + H(+) [RHEA:23700]
